Organism: Chlamydomonas reinhardtii
Source: MapMan bin assignment (MapMan 3, JGI v5.5)

Genes assigned to this bin (1):
- CHLRE_10g434600v5 (uncharacterized protein)

MapMan bin: development > unspecified;cell > motility > eukaryotes > flagellar associated proteins;signalling > G-proteins
Parent bin: development > unspecified;cell > motility > eukaryotes > flagellar associated proteins;signalling
